Pathway: Tyrosine metabolism - Bacteroidetes bacterium
KEGG pathway bbau00350
Organism: Bacteroidetes bacterium (Prokaryotes > Bacteria > Bacteroidota > unclassified Bacteroidetes)
Genes are placed on KEGG's reference pathway by orthology. The organism may not use every step.
Class: Metabolism > Amino acid metabolism

[Tyrosine degradation, tyrosine => homogentisate (module M00044, partly present)]
Step 1: L-Tyrosine <=> 3-(4-Hydroxyphenyl)pyruvate. L-Tyrosine + 2-Oxoglutarate <=> 3-(4-Hydroxyphenyl)pyruvate + L-Glutamate (R00734, EC 2.6.1.1). Catalysed by aspartate aminotransferase: AEM51_08750, AEM51_08500.
Step 2: 3-(4-Hydroxyphenyl)pyruvate => Homogentisate. 3-(4-Hydroxyphenyl)pyruvate + Oxygen <=> Homogentisate + CO2 (R02521, EC 1.13.11.27). Catalysed by 4-hydroxyphenylpyruvate dioxygenase: AEM51_09525.
Step 3: Homogentisate => 4-Maleylacetoacetate. Homogentisate + Oxygen <=> 4-Maleylacetoacetate (R02519, EC 1.13.11.5). Catalysed by homogentisate 1,2-dioxygenase: AEM51_09515.
Step 4: 4-Maleylacetoacetate => 4-Fumarylacetoacetate. Reaction R03181. No gene is listed for this step.
Step 5: 4-Fumarylacetoacetate => Acetoacetate + Fumarate. Acetoacetate + Fumarate <=> 4-Fumarylacetoacetate + H2O (R01364, EC 3.7.1.2). Catalysed by fumarylacetoacetate (FAA) hydrolase: AEM51_03420.

[Further reactions]
Succinate semialdehyde => Succinate. Succinate semialdehyde + NAD+ + H2O <=> Succinate + NADH + H+ (R00713, EC 1.2.1.16). Catalysed by succinate-semialdehyde dehydrogenase / glutarate-semialdehyde dehydrogenase: AEM51_02555.
Succinate semialdehyde => Succinate. Succinate semialdehyde + NADP+ + H2O <=> Succinate + NADPH + H+ (R00714, EC 1.2.1.16, 1.2.1.79). Catalysed by succinate-semialdehyde dehydrogenase / glutarate-semialdehyde dehydrogenase: AEM51_02555.
